Organism: Pisum sativum
Source: MapMan bin assignment (PLAZA 5.0)

Helicase component eIF4A3 (1):
Psat1g149480

Component Magoh (1):
Psat5g001800

Component Y14 (1):
Psat2g186200

Component CASC3 (1):
Psat7g253080

MapMan bin: Protein biosynthesis > mRNA quality control > Exon Junction complex (EJC) > core components
Identifier: 17.3.1.1
Parent bin: Protein biosynthesis > mRNA quality control > Exon Junction complex (EJC)
Child terms with annotated genes: Protein biosynthesis > mRNA quality control > Exon Junction complex (EJC) > core components > helicase component eIF4A3 (1); Protein biosynthesis > mRNA quality control > Exon Junction complex (EJC) > core components > component Magoh (1); Protein biosynthesis > mRNA quality control > Exon Junction complex (EJC) > core components > component Y14 (1); Protein biosynthesis > mRNA quality control > Exon Junction complex (EJC) > core components > component CASC3 (1)
